Organism: Alsobacter soli. Proteins placed by automatic annotation (unreviewed entries).

Member: dTDP-4-dehydrorhamnose 3,5-epimerase (EC 5.1.3.13). Genes: rfbC (SLNSH_17225, A0A2T1HQ93), rfbC (SLNSH_16295, A0A2T1HQT4)
  dTDP-4-dehydro-6-deoxy-alpha-D-glucose = dTDP-4-dehydro-beta-L-rhamnose [RHEA:16969]
Member: dTDP-4-dehydrorhamnose reductase (EC 1.1.1.133). Genes: SLNSH_20650 (A0A2T1HNB6)
  dTDP-beta-L-rhamnose + NADP(+) = dTDP-4-dehydro-beta-L-rhamnose + NADPH + H(+) [RHEA:21796]

Pathway: dTDP-L-rhamnose biosynthesis (carbohydrate biosynthesis) in Alsobacter soli.
